# Nitrogen metabolism - Tsuneonella flava
KEGG pathway tfv00910
Organism: Tsuneonella flava (Prokaryotes > Bacteria > Alphaproteobacteria > Tsuneonella)
Genes are placed on KEGG's reference pathway by orthology. The organism may not use every step.
Class: Metabolism > Energy metabolism

[Reactions]
- Ammonia => L-Glutamine. ATP + L-Glutamate + Ammonia <=> ADP + Orthophosphate + L-Glutamine (R00253, EC 6.3.1.2). Catalysed by glutamine synthetase: glnA (IDJ81_07620).
- L-Glutamate <=> Ammonia. L-Glutamate + NAD+ + H2O <=> 2-Oxoglutarate + Ammonia + NADH + H+ (R00243, EC 1.4.1.2). Catalysed by glutamate dehydrogenase: IDJ81_02215.
- L-Glutamate <=> Ammonia. L-Glutamate + NADP+ + H2O <=> 2-Oxoglutarate + Ammonia + NADPH + H+ (R00248, EC 1.4.1.13). Catalysed by glutamate synthase (NADPH) large chain: gltB (IDJ81_02025); glutamate synthase (NADPH) small chain: IDJ81_02030.
- L-Glutamine => L-Glutamate. 2 L-Glutamate + NADP+ <=> L-Glutamine + 2-Oxoglutarate + NADPH + H+ (R00114, EC 1.4.1.13). Catalysed by glutamate synthase (NADPH) large chain: gltB; glutamate synthase (NADPH) small chain: IDJ81_02030.
- CO2 => HCO3-. HCO3- + H+ <=> CO2 + H2O (R10092, EC 4.2.1.1). Catalysed by carbonic anhydrase: IDJ81_10665; carbonic anhydrase: IDJ81_09290.
- 2-Nitropropane => Nitrite. Ethylnitronate + Oxygen + Reduced FMN <=> Acetaldehyde + Nitrite + FMN + H2O (R00025, EC 1.13.12.16). Catalysed by nitronate monooxygenase: IDJ81_07680, IDJ81_10990.
